Predicted complex DOT1L-MAGEA8-MLLT10-MLLT6
Organism: Homo sapiens
Complex Portal accession: CPX-19387

Components:
1. MAGEA8 (Melanoma-associated antigen 8, UniProt P43361)
2. MLLT10 (Protein AF-10, UniProt P55197)
3. MLLT6 (Protein AF-17, UniProt P55198)
4. DOT1L (Histone-lysine N-methyltransferase, H3 lysine-79 specific, UniProt Q8TEK3)

hu.MAP: huMAP3_02025.1
Evidence: machine learning method evidence used in automatic assertion (ECO:0008004)